A KEGG organism pathway
Organism: Phytobacter diazotrophicus (Prokaryotes > Bacteria > Enterobacteria > Phytobacter)
Derived from the reference map by orthology, which does not show that the pathway is active here.

Reaction sequence 1:
1. 5-Phospho-alpha-D-ribose 1-diphosphate + L-Glutamine => 5-Phosphoribosylamine. 5-Phosphoribosylamine + Diphosphate + L-Glutamate <=> L-Glutamine + 5-Phospho-alpha-D-ribose 1-diphosphate + H2O (R01072, EC 2.4.2.14). Catalysed by amidophosphoribosyltransferase: purF (HHA33_09860).
2. 5-Phosphoribosylamine => 5'-Phosphoribosylglycinamide. ATP + 5-Phosphoribosylamine + Glycine <=> ADP + Orthophosphate + 5'-Phosphoribosylglycinamide (R04144, EC 6.3.4.13). Catalysed by phosphoribosylamine---glycine ligase: purD (HHA33_00715).
3. 5'-Phosphoribosylglycinamide => 5'-Phosphoribosyl-N-formylglycinamide. 10-Formyltetrahydrofolate + 5'-Phosphoribosylglycinamide <=> Tetrahydrofolate + 5'-Phosphoribosyl-N-formylglycinamide (R04325, EC 2.1.2.2). Catalysed by phosphoribosylglycinamide formyltransferase 1: purN (HHA33_08755). Alternatively: Formate + ATP + 5'-Phosphoribosylglycinamide <=> ADP + Orthophosphate + 5'-Phosphoribosyl-N-formylglycinamide (R06974, EC 6.3.1.21). Catalysed by phosphoribosylglycinamide formyltransferase 2: purT (HHA33_18150).
4. 5'-Phosphoribosyl-N-formylglycinamide => 2-(Formamido)-N1-(5'-phosphoribosyl)acetamidine. ATP + 5'-Phosphoribosyl-N-formylglycinamide + L-Glutamine + H2O <=> ADP + Orthophosphate + 2-(Formamido)-N1-(5'-phosphoribosyl)acetamidine + L-Glutamate (R04463, EC 6.3.5.3). Catalysed by phosphoribosylformylglycinamidine synthase: purL (HHA33_08455).
5. 2-(Formamido)-N1-(5'-phosphoribosyl)acetamidine => Aminoimidazole ribotide. ATP + 2-(Formamido)-N1-(5'-phosphoribosyl)acetamidine <=> ADP + Orthophosphate + Aminoimidazole ribotide (R04208, EC 6.3.3.1). Catalysed by phosphoribosylformylglycinamidine cyclo-ligase: purM (HHA33_08760).
6. Aminoimidazole ribotide => 5-Carboxyamino-1-(5-phospho-D-ribosyl)imidazole. ATP + Aminoimidazole ribotide + HCO3- <=> ADP + Orthophosphate + 5-Carboxyamino-1-(5-phospho-D-ribosyl)imidazole (R07404, EC 6.3.4.18). Catalysed by 5-(carboxyamino)imidazole ribonucleotide synthase: purK (HHA33_21710).
7. 5-Carboxyamino-1-(5-phospho-D-ribosyl)imidazole <=> 1-(5-Phospho-D-ribosyl)-5-amino-4-imidazolecarboxylate (R07405, EC 5.4.99.18). Catalysed by 5-(carboxyamino)imidazole ribonucleotide mutase: purE (HHA33_21705).
8. 1-(5-Phospho-D-ribosyl)-5-amino-4-imidazolecarboxylate <=> 1-(5'-Phosphoribosyl)-5-amino-4-(N-succinocarboxamide)-imidazole. ATP + 1-(5-Phospho-D-ribosyl)-5-amino-4-imidazolecarboxylate + L-Aspartate <=> ADP + Orthophosphate + 1-(5'-Phosphoribosyl)-5-amino-4-(N-succinocarboxamide)-imidazole (R04591, EC 6.3.2.6). Catalysed by phosphoribosylaminoimidazole-succinocarboxamide synthase: purC (HHA33_09135).
9. 1-(5'-Phosphoribosyl)-5-amino-4-(N-succinocarboxamide)-imidazole <=> 1-(5'-Phosphoribosyl)-5-amino-4-imidazolecarboxamide. 1-(5'-Phosphoribosyl)-5-amino-4-(N-succinocarboxamide)-imidazole <=> Fumarate + 1-(5'-Phosphoribosyl)-5-amino-4-imidazolecarboxamide (R04559, EC 4.3.2.2). Catalysed by adenylosuccinate lyase: purB (HHA33_12385).
10. 1-(5'-Phosphoribosyl)-5-amino-4-imidazolecarboxamide => 1-(5'-Phosphoribosyl)-5-formamido-4-imidazolecarboxamide. 10-Formyltetrahydrofolate + 1-(5'-Phosphoribosyl)-5-amino-4-imidazolecarboxamide <=> Tetrahydrofolate + 1-(5'-Phosphoribosyl)-5-formamido-4-imidazolecarboxamide (R04560, EC 2.1.2.3). Catalysed by phosphoribosylaminoimidazolecarboxamide formyltransferase / IMP cyclohydrolase: purH (HHA33_00710).
11. 1-(5'-Phosphoribosyl)-5-formamido-4-imidazolecarboxamide <=> IMP. IMP + H2O <=> 1-(5'-Phosphoribosyl)-5-formamido-4-imidazolecarboxamide (R01127, EC 3.5.4.10). Catalysed by phosphoribosylaminoimidazolecarboxamide formyltransferase / IMP cyclohydrolase: purH.

Reaction sequence 2:
1. IMP => Xanthosine 5'-phosphate. IMP + NAD+ + H2O <=> Xanthosine 5'-phosphate + NADH + H+ (R01130, EC 1.1.1.205). Catalysed by IMP dehydrogenase: guaB (HHA33_08695).
2. Xanthosine 5'-phosphate => GMP. ATP + Xanthosine 5'-phosphate + Ammonia <=> AMP + Diphosphate + GMP (R01230, EC 6.3.5.2). Catalysed by GMP synthase (glutamine-hydrolysing): HHA33_03505, guaA (HHA33_08700), HHA33_13810. Alternatively: ATP + Xanthosine 5'-phosphate + L-Glutamine + H2O <=> AMP + Diphosphate + GMP + L-Glutamate (R01231, EC 6.3.5.2). Catalysed by GMP synthase (glutamine-hydrolysing): HHA33_03505, guaA, HHA33_13810.
3. GMP <=> GDP. ATP + GMP <=> ADP + GDP (R00332, EC 2.7.4.8). Catalysed by guanylate kinase: gmk (HHA33_02705).
4. GDP <=> GTP. ATP + GDP <=> ADP + GTP (R00330, EC 2.7.4.6). Catalysed by nucleoside-diphosphate kinase: ndk (HHA33_08630).

Reaction sequence 3:
1. IMP => N6-(1,2-Dicarboxyethyl)-AMP. GTP + IMP + L-Aspartate <=> GDP + Orthophosphate + N6-(1,2-Dicarboxyethyl)-AMP (R01135, EC 6.3.4.4). Catalysed by adenylosuccinate synthase: purA (HHA33_25580).
2. N6-(1,2-Dicarboxyethyl)-AMP => AMP. N6-(1,2-Dicarboxyethyl)-AMP <=> Fumarate + AMP (R01083, EC 4.3.2.2). Catalysed by adenylosuccinate lyase: purB.
3. AMP <=> ADP. ATP + AMP <=> 2 ADP (R00127, EC 2.7.4.3). Catalysed by adenylate kinase: adk (HHA33_21830).
4. ADP <=> ATP. ATP + NDP <=> ADP + Nucleoside triphosphate (R00331, EC 2.7.4.6). Catalysed by nucleoside-diphosphate kinase: ndk.

Reaction sequence 4:
1. ADP => dADP. dADP + Thioredoxin disulfide + H2O <=> Thioredoxin + ADP (R02017, EC 1.17.4.1). Catalysed by ribonucleoside-diphosphate reductase alpha chain: nrdE (HHA33_07950), nrdA (HHA33_10195); ribonucleoside-diphosphate reductase beta chain: nrdF (HHA33_07945), nrdB (HHA33_10190).
2. dADP <=> dATP. ATP + dADP <=> ADP + dATP (R01137, EC 2.7.4.6). Catalysed by nucleoside-diphosphate kinase: ndk.
3. New starting compound: GDP => dGDP. dGDP + Thioredoxin disulfide + H2O <=> GDP + Thioredoxin (R02019, EC 1.17.4.1). Catalysed by ribonucleoside-diphosphate reductase alpha chain: nrdE, nrdA; ribonucleoside-diphosphate reductase beta chain: nrdF, nrdB.
4. dGDP <=> dGTP. ATP + dGDP <=> ADP + dGTP (R01857, EC 2.7.4.6). Catalysed by nucleoside-diphosphate kinase: ndk.
5. New starting compound: CDP => dCDP. dCDP + Thioredoxin disulfide + H2O <=> Thioredoxin + CDP (R02024, EC 1.17.4.1). Catalysed by ribonucleoside-diphosphate reductase alpha chain: nrdE, nrdA; ribonucleoside-diphosphate reductase beta chain: nrdF, nrdB.
6. dCDP => dCTP. ATP + dCDP <=> ADP + dCTP (R02326, EC 2.7.4.6). Catalysed by nucleoside-diphosphate kinase: ndk.
7. New starting compound: UDP => dUDP. dUDP + Thioredoxin disulfide + H2O <=> Thioredoxin + UDP (R02018, EC 1.17.4.1). Catalysed by ribonucleoside-diphosphate reductase alpha chain: nrdE, nrdA; ribonucleoside-diphosphate reductase beta chain: nrdF, nrdB.
8. dUDP => dUTP. ATP + dUDP <=> ADP + dUTP (R02331, EC 2.7.4.6). Catalysed by nucleoside-diphosphate kinase: ndk.

Reaction sequence 5 (genes listed for only part of it):
1. Xanthine => Urate. Reaction R02103 or R02107. No gene is listed for this step.
2. Urate => 5-Hydroxyisourate. Urate + NADH + H+ + Oxygen <=> 5-Hydroxyisourate + NAD+ + H2O (R09514, EC 1.14.13.113). Catalysed by FAD-dependent urate hydroxylase: hpxO (HHA33_13475); FAD-dependent urate hydroxylase: HHA33_18785.
3. 5-Hydroxyisourate => 5-Hydroxy-2-oxo-4-ureido-2,5-dihydro-1H-imidazole-5-carboxylate. 5-Hydroxyisourate + H2O <=> 5-Hydroxy-2-oxo-4-ureido-2,5-dihydro-1H-imidazole-5-carboxylate (R06601, EC 3.5.2.17). Catalysed by 5-hydroxyisourate hydrolase: uraH (HHA33_13490).
4. 5-Hydroxy-2-oxo-4-ureido-2,5-dihydro-1H-imidazole-5-carboxylate => (S)-Allantoin. 5-Hydroxy-2-oxo-4-ureido-2,5-dihydro-1H-imidazole-5-carboxylate <=> (S)-Allantoin + CO2 (R06604, EC 4.1.1.97). Catalysed by 2-oxo-4-hydroxy-4-carboxy-5-ureidoimidazoline decarboxylase: uraD (HHA33_13485).
5. (S)-Allantoin <=> Allantoate. (S)-Allantoin + H2O <=> Allantoate (R02425, EC 3.5.2.5). Catalysed by allantoinase: puuE (HHA33_23070).
6. Allantoate <=> Urea. Reaction R02422. No gene is listed for this step.

Reaction sequence 6 (genes listed for only part of it):
1. AMP => IMP. Reaction R00181. No gene is listed for this step.
2. IMP => Inosine. IMP + H2O <=> Inosine + Orthophosphate (R01126, EC 3.1.3.5, 3.1.3.-). Catalysed by 5'-nucleotidase: HHA33_20310; 5'/3'-nucleotidase: surE (HHA33_07460); 5'-nucleotidase / UDP-sugar diphosphatase: HHA33_21800; GMP/IMP 5'-nucleotidase: yrfG (HHA33_04185).
3. From the substrate of step 1: AMP => Adenosine. AMP + H2O <=> Adenosine + Orthophosphate (R00183, EC 3.1.3.5). Catalysed by 5'-nucleotidase: HHA33_20310; 5'/3'-nucleotidase: surE; 5'-nucleotidase / UDP-sugar diphosphatase: HHA33_21800.
4. Adenosine => Inosine. Adenosine + H2O <=> Inosine + Ammonia (R01560, EC 3.5.4.4). Catalysed by adenosine deaminase: add (HHA33_13305); purine-nucleoside/S-methyl-5'-thioadenosine phosphorylase / adenosine deaminase: pgeF (HHA33_08205).
5. Inosine <=> Hypoxanthine. Inosine + Orthophosphate <=> Hypoxanthine + alpha-D-Ribose 1-phosphate (R01863, EC 2.4.2.1). Catalysed by purine-nucleoside phosphorylase: deoD (HHA33_24425); purine-nucleoside/S-methyl-5'-thioadenosine phosphorylase / adenosine deaminase: pgeF; purine/pyrimidine-nucleoside phosphorylase: ppnP (HHA33_22415).
6. Hypoxanthine => Xanthine. Reaction R01768 or R01769. No gene is listed for this step.
7. Xanthine => Urate. Reaction R02103 or R02107. No gene is listed for this step.

Reaction sequence 7 (genes listed for only part of it):
1. GMP => Guanosine. GMP + H2O <=> Guanosine + Orthophosphate (R01227, EC 3.1.3.5, 3.1.3.-). Catalysed by 5'-nucleotidase: HHA33_20310; 5'/3'-nucleotidase: surE; 5'-nucleotidase / UDP-sugar diphosphatase: HHA33_21800; GMP/IMP 5'-nucleotidase: yrfG.
2. Guanosine <=> Guanine. Guanosine + Orthophosphate <=> Guanine + alpha-D-Ribose 1-phosphate (R02147, EC 2.4.2.1). Catalysed by purine-nucleoside phosphorylase: deoD; purine-nucleoside/S-methyl-5'-thioadenosine phosphorylase / adenosine deaminase: pgeF; purine/pyrimidine-nucleoside phosphorylase: ppnP.
3. Guanine => Xanthine. Guanine + H2O <=> Xanthine + Ammonia (R01676, EC 3.5.4.3). Catalysed by guanine deaminase: guaD (HHA33_13495).
4. Xanthine => Urate. Reaction R02103 or R02107. No gene is listed for this step.

Further reactions:
* D-Ribose 5-phosphate => 5-Phospho-alpha-D-ribose 1-diphosphate. ATP + D-Ribose 5-phosphate <=> AMP + 5-Phospho-alpha-D-ribose 1-diphosphate (R01049, EC 2.7.6.1). Catalysed by ribose-phosphate pyrophosphokinase: HHA33_04375, prs (HHA33_16460).
* 1-(5'-Phosphoribosyl)-5-amino-4-imidazolecarboxamide <=> 5-Amino-4-imidazolecarboxyamide. 1-(5'-Phosphoribosyl)-5-amino-4-imidazolecarboxamide + Diphosphate <=> 5-Amino-4-imidazolecarboxyamide + 5-Phospho-alpha-D-ribose 1-diphosphate (R04378, EC 2.4.2.7). Catalysed by adenine phosphoribosyltransferase: apt (HHA33_21855).
* AMP => Adenine. AMP + H2O <=> Adenine + D-Ribose 5-phosphate (R00182, EC 3.2.2.4). Catalysed by AMP nucleosidase: HHA33_11540; pyrimidine/purine-5'-nucleotide nucleosidase: HHA33_07295.
* Hypoxanthine => IMP. IMP + Diphosphate <=> Hypoxanthine + 5-Phospho-alpha-D-ribose 1-diphosphate (R01132, EC 2.4.2.8). Catalysed by hypoxanthine phosphoribosyltransferase: hpt (HHA33_23635).
* Adenine <=> Deoxyadenosine. Deoxyadenosine + Orthophosphate <=> Adenine + 2-Deoxy-D-ribose 1-phosphate (R02557, EC 2.4.2.1). Catalysed by purine-nucleoside phosphorylase: deoD.
* dAMP <=> dADP. ATP + dAMP <=> ADP + dADP (R01547, EC 2.7.4.3). Catalysed by adenylate kinase: adk.
* dAMP <=> Deoxyadenosine. dAMP + H2O <=> Deoxyadenosine + Orthophosphate (R02088, EC 3.1.3.5, 3.1.3.89). Catalysed by 5'-nucleotidase: HHA33_20310; 5'/3'-nucleotidase: surE; 5'-deoxynucleotidase: yfbR (HHA33_09995); 5'-nucleotidase / UDP-sugar diphosphatase: HHA33_21800.
* Deoxyadenosine => Deoxyinosine. Deoxyadenosine + H2O <=> Deoxyinosine + Ammonia (R02556, EC 3.5.4.4). Catalysed by adenosine deaminase: add.
* Deoxyinosine <=> Hypoxanthine. Deoxyinosine + Orthophosphate <=> Hypoxanthine + 2-Deoxy-D-ribose 1-phosphate (R02748, EC 2.4.2.1). Catalysed by purine-nucleoside phosphorylase: deoD.
* AMP <=> Adenine. AMP + Diphosphate <=> Adenine + 5-Phospho-alpha-D-ribose 1-diphosphate (R00190, EC 2.4.2.7). Catalysed by adenine phosphoribosyltransferase: apt.
* Inosine <=> IMP. ATP + Inosine <=> ADP + IMP (R01131, EC 2.7.1.73). Catalysed by inosine kinase: HHA33_21815.
* Adenosine <=> Adenine. Adenosine + Orthophosphate <=> Adenine + alpha-D-Ribose 1-phosphate (R01561, EC 2.4.2.1). Catalysed by purine-nucleoside phosphorylase: deoD; purine-nucleoside/S-methyl-5'-thioadenosine phosphorylase / adenosine deaminase: pgeF; purine/pyrimidine-nucleoside phosphorylase: ppnP.
* Xanthine => Xanthosine 5'-phosphate. Xanthosine 5'-phosphate + Diphosphate <=> Xanthine + 5-Phospho-alpha-D-ribose 1-diphosphate (R02142, EC 2.4.2.22, 2.4.2.8). Catalysed by hypoxanthine phosphoribosyltransferase: hpt; xanthine phosphoribosyltransferase: gpt (HHA33_22995).
* Xanthosine 5'-phosphate => Xanthosine. Xanthosine 5'-phosphate + H2O <=> Xanthosine + Orthophosphate (R02719, EC 3.1.3.5). Catalysed by 5'-nucleotidase: HHA33_20310; 5'/3'-nucleotidase: surE; 5'-nucleotidase / UDP-sugar diphosphatase: HHA33_21800.
* Xanthosine <=> Xanthine. Xanthosine + Orthophosphate <=> Xanthine + alpha-D-Ribose 1-phosphate (R02297, EC 2.4.2.1). Catalysed by purine-nucleoside phosphorylase: deoD; purine/pyrimidine-nucleoside phosphorylase: ppnP.
* (S)-Allantoin <=> (R)(-)-Allantoin (R03925, EC 5.1.99.3). Catalysed by allantoin racemase: HHA33_23075.
* Allantoate => (S)-Ureidoglycine. Allantoate + H2O <=> (S)-Ureidoglycine + Ammonia + CO2 (R02423, EC 3.5.3.9). Catalysed by allantoate deiminase: hpxK (HHA33_23035).
* Oxalureate => Oxamate + Carbamoyl phosphate. Carbamoyl phosphate + Oxamate <=> Orthophosphate + Oxalureate (R02937, EC 2.1.3.5). Catalysed by oxamate carbamoyltransferase: HHA33_23060.
* Oxamate => Oxalate + Ammonia. Oxamate + H2O <=> Oxalate + Ammonia (R11617, EC 3.5.1.126). Catalysed by oxamate amidohydrolase: HHA33_23050.
* (S)-Ureidoglycine => Glycine + Oxalureate. (S)-Ureidoglycine + Glyoxylate <=> Glycine + Oxalureate (R10908, EC 2.6.1.112). Catalysed by (S)-ureidoglycine---glyoxylate transaminase: HHA33_23040.
* P1,P4-Bis(5'-adenosyl)tetraphosphate => ADP. P1,P4-Bis(5'-adenosyl)tetraphosphate + H2O <=> 2 ADP (R00125, EC 3.6.1.41). Catalysed by bis(5'-nucleosyl)-tetraphosphatase (symmetrical): apaH (HHA33_24045).
* ATP => AMP. ATP + H2O <=> AMP + Diphosphate (R00087, EC 3.6.1.9). Catalysed by nucleoside triphosphate diphosphatase: mazG (HHA33_07360).
* ATP => 3',5'-Cyclic AMP. ATP <=> 3',5'-Cyclic AMP + Diphosphate (R00089, EC 4.6.1.1). Catalysed by adenylate cyclase, class 1: cyaA (HHA33_01160).
* 3',5'-Cyclic AMP => AMP. 3',5'-Cyclic AMP + H2O <=> AMP (R00191, EC 3.1.4.53). Catalysed by 3',5'-cyclic-AMP phosphodiesterase: cpdA (HHA33_06025).
* ATP => dATP. ATP + Formate <=> dATP + CO2 + H2O (R11634, EC 1.1.98.6). Catalysed by ribonucleoside-triphosphate reductase (formate): nrdD (HHA33_25170).
* GMP => IMP. IMP + Ammonia + NADP+ <=> GMP + NADPH + H+ (R01134, EC 1.7.1.7). Catalysed by GMP reductase: HHA33_23750.
* GMP <=> Guanosine. ATP + Guanosine <=> ADP + GMP (R01228, EC 2.7.1.73). Catalysed by inosine kinase: HHA33_21815.
* Guanine => GMP. GMP + Diphosphate <=> Guanine + 5-Phospho-alpha-D-ribose 1-diphosphate (R01229, EC 2.4.2.22, 2.4.2.8). Catalysed by hypoxanthine phosphoribosyltransferase: hpt; xanthine phosphoribosyltransferase: gpt.
* dGTP => dGMP. dGTP + H2O <=> dGMP + Diphosphate (R01855, EC 3.6.1.-). Catalysed by XTP/dITP diphosphohydrolase: HHA33_06465.
* dGMP <=> Deoxyguanosine. dGMP + H2O <=> Deoxyguanosine + Orthophosphate (R01968, EC 3.1.3.5, 3.1.3.89). Catalysed by 5'-nucleotidase: HHA33_20310; 5'/3'-nucleotidase: surE; 5'-deoxynucleotidase: yfbR; 5'-nucleotidase / UDP-sugar diphosphatase: HHA33_21800.
* dGMP <=> dGDP. ATP + dGMP <=> ADP + dGDP (R02090, EC 2.7.4.8). Catalysed by guanylate kinase: gmk.
* N6-Succino-2-amino-2'-deoxyadenylate => dZMP. N6-Succino-2-amino-2'-deoxyadenylate <=> dZMP + Fumarate (R12851, EC 4.3.2.2). Catalysed by adenylosuccinate lyase: purB.
* dZMP => dZDP. dZMP + ATP <=> dZDP + ADP (R12852, EC 2.7.4.8). Catalysed by guanylate kinase: gmk.
* dZDP => dZTP. dZDP + ATP <=> dZTP + ADP (R12853, EC 2.7.4.6). Catalysed by nucleoside-diphosphate kinase: ndk.
* Deoxyguanosine <=> Guanine. Deoxyguanosine + Orthophosphate <=> Guanine + 2-Deoxy-D-ribose 1-phosphate (R01969, EC 2.4.2.1). Catalysed by purine-nucleoside phosphorylase: deoD.
* dGTP => Deoxyguanosine. dGTP + H2O <=> Deoxyguanosine + Triphosphate (R01856, EC 3.1.5.1). Catalysed by dGTPase: dgt (HHA33_23505).
* GTP => GMP. GTP + H2O <=> GMP + Diphosphate (R00426, EC 3.6.1.9). Catalysed by nucleoside triphosphate diphosphatase: mazG.
* GTP => Guanosine 3'-diphosphate 5'-triphosphate. ATP + GTP <=> AMP + Guanosine 3'-diphosphate 5'-triphosphate (R00429, EC 2.7.6.5). Catalysed by GTP pyrophosphokinase: relA (HHA33_07355); GTP diphosphokinase / guanosine-3',5'-bis(diphosphate) 3'-diphosphatase: spoT (HHA33_02695).
* Guanosine 3'-diphosphate 5'-triphosphate <=> Guanosine 3',5'-bis(diphosphate). Guanosine 3'-diphosphate 5'-triphosphate + H2O <=> Guanosine 3',5'-bis(diphosphate) + Orthophosphate (R03409, EC 3.6.1.11, 3.6.1.40). Catalysed by exopolyphosphatase / guanosine-5'-triphosphate,3'-diphosphate pyrophosphatase: gppA (HHA33_01280), ppx (HHA33_08745).
* Guanosine 3',5'-bis(diphosphate) <=> GDP. Guanosine 3',5'-bis(diphosphate) + H2O <=> GDP + Diphosphate (R00336, EC 3.1.7.2). Catalysed by GTP diphosphokinase / guanosine-3',5'-bis(diphosphate) 3'-diphosphatase: spoT.
* GTP => 3',5'-Cyclic GMP. GTP <=> 3',5'-Cyclic GMP + Diphosphate (R00434, EC 4.6.1.1). Catalysed by adenylate cyclase, class 1: cyaA.
* GTP => dGTP. GTP + Formate <=> dGTP + CO2 + H2O (R11633, EC 1.1.98.6). Catalysed by ribonucleoside-triphosphate reductase (formate): nrdD.
* ITP => IDP. ITP + H2O <=> IDP + Orthophosphate (R00719, EC 3.6.1.73). Catalysed by inosine/xanthosine triphosphatase: HHA33_21630, yjjX (HHA33_24375).
* IDP <=> ITP. ATP + IDP <=> ADP + ITP (R00722, EC 2.7.4.6). Catalysed by nucleoside-diphosphate kinase: ndk.
* ITP => IMP. ITP + H2O <=> IMP + Diphosphate (R00720, EC 3.6.1.66). Catalysed by XTP/dITP diphosphohydrolase: HHA33_06465; nucleoside triphosphate diphosphatase: mazG.
* ADP-ribose => D-Ribose 5-phosphate. ADP-ribose + H2O <=> AMP + D-Ribose 5-phosphate (R01054, EC 3.6.1.13, 3.6.1.-). Catalysed by ADP-ribose diphosphatase: nudF (HHA33_06015); ADP compounds hydrolase: nudE (HHA33_04195).
* alpha-D-Ribose 1-phosphate <=> D-Ribose 5-phosphate (R01057, EC 5.4.2.2, 5.4.2.7). Catalysed by phosphoglucomutase: pgm (HHA33_20245); phosphopentomutase: deoB (HHA33_24430).
* XTP => Xanthosine 5'-phosphate. XTP + H2O <=> Xanthosine 5'-phosphate + Diphosphate (R02720, EC 3.6.1.66). Catalysed by XTP/dITP diphosphohydrolase: HHA33_06465.
* dIDP <=> dITP. ATP + dIDP <=> ADP + dITP (R03530, EC 2.7.4.6). Catalysed by nucleoside-diphosphate kinase: ndk.
* dITP => 2'-Deoxyinosine 5'-phosphate. dITP + H2O <=> 2'-Deoxyinosine 5'-phosphate + Diphosphate (R03531, EC 3.6.1.66). Catalysed by XTP/dITP diphosphohydrolase: HHA33_06465.
* 2',3'-Cyclic AMP => 3'-AMP. 2',3'-Cyclic AMP + H2O <=> 3'-AMP (R03537, EC 3.1.4.16). Catalysed by 2',3'-cyclic-nucleotide 2'-phosphodiesterase / 3'-nucleotidase: HHA33_25385.
* 3'-AMP => Adenosine. 3'-AMP + H2O <=> Adenosine + Orthophosphate (R01562, EC 3.1.3.6). Catalysed by 2',3'-cyclic-nucleotide 2'-phosphodiesterase / 3'-nucleotidase: HHA33_25385; 5'/3'-nucleotidase: surE.
* 2',3'-Cyclic GMP => Guanosine 3'-phosphate. 2',3'-Cyclic GMP + H2O <=> Guanosine 3'-phosphate (R05135, EC 3.1.4.16). Catalysed by 2',3'-cyclic-nucleotide 2'-phosphodiesterase / 3'-nucleotidase: HHA33_25385.
* Guanosine 3'-phosphate => Guanosine. Guanosine 3'-phosphate + H2O <=> Guanosine + Orthophosphate (R02148, EC 3.1.3.6). Catalysed by 2',3'-cyclic-nucleotide 2'-phosphodiesterase / 3'-nucleotidase: HHA33_25385; 5'/3'-nucleotidase: surE.
* Sulfate => Adenylyl sulfate. ATP + Sulfate <=> Diphosphate + Adenylyl sulfate (R00529, EC 2.7.7.4). Catalysed by sulfate adenylyltransferase subunit 1: cysN (HHA33_07425); sulfate adenylyltransferase subunit 2: cysD (HHA33_07420).
* Adenylyl sulfate => 3'-Phosphoadenylyl sulfate. ATP + Adenylyl sulfate <=> ADP + 3'-Phosphoadenylyl sulfate (R00509, EC 2.7.1.25). Catalysed by adenylylsulfate kinase: cysC (HHA33_07430).

This pathway is Purine metabolism - Phytobacter diazotrophicus.
KEGG pathway pdz00230
Class: Metabolism > Nucleotide metabolism

Modules complete in this genome:
* De novo purine biosynthesis, PRPP + glutamine => IMP (M00048)
* Adenine ribonucleotide biosynthesis, IMP => ADP,ATP (M00049)
* Guanine ribonucleotide biosynthesis, IMP => GDP,GTP (M00050)
* Deoxyribonucleotide biosynthesis, ADP/GDP/CDP/UDP => dATP/dGTP/dCTP/dUTP (M00053)
* PRPP biosynthesis, ribose-5P => PRPP (M00005)
